Pathway: Lysine degradation - Keratinibaculum paraultunense
KEGG pathway kpar00310
Organism: Keratinibaculum paraultunense (Prokaryotes > Bacteria > other Bacillota > Keratinibaculum)
Projected from a reference pathway through KEGG orthologs, so not all of it need apply to this organism.
Class: Metabolism > Amino acid metabolism

[Reactions]
* Acetoacetyl-CoA => Acetyl-CoA. 2 Acetyl-CoA <=> CoA + Acetoacetyl-CoA (R00238, EC 2.3.1.9). Catalysed by acetyl-CoA C-acetyltransferase: JL105_10385.
* Enzyme N6-(dihydrolipoyl)lysine => Enzyme N6-(lipoyl)lysine. Enzyme N6-(dihydrolipoyl)lysine + NAD+ <=> Enzyme N6-(lipoyl)lysine + NADH + H+ (R07618, EC 1.8.1.4). Catalysed by dihydrolipoyl dehydrogenase: lpdA (JL105_09305).
* L-Lysine <=> (3S)-3,6-Diaminohexanoate (R00461, EC 5.4.3.2). Catalysed by lysine 2,3-aminomutase: ablA (JL105_00830).
* (3S)-3,6-Diaminohexanoate <=> (3S,5S)-3,5-Diaminohexanoate (R03275, EC 5.4.3.3). Catalysed by beta-lysine 5,6-aminomutase alpha subunit: JL105_00845; beta-lysine 5,6-aminomutase beta subunit: JL105_00850.
* (3S,5S)-3,5-Diaminohexanoate <=> (S)-5-Amino-3-oxohexanoic acid. (3S,5S)-3,5-Diaminohexanoate + H2O + NAD+ <=> (S)-5-Amino-3-oxohexanoic acid + Ammonia + NADH + H+ (R03349, EC 1.4.1.11). Catalysed by L-erythro-3,5-diaminohexanoate dehydrogenase: JL105_00825.
* (S)-5-Amino-3-oxohexanoic acid => Acetoacetate + L-3-Aminobutyryl-CoA. (S)-5-Amino-3-oxohexanoic acid + Acetyl-CoA <=> L-3-Aminobutyryl-CoA + Acetoacetate (R10564, EC 2.3.1.247). Catalysed by 3-keto-5-aminohexanoate cleavage enzyme: JL105_08395.
* L-3-Aminobutyryl-CoA => Crotonoyl-CoA. L-3-Aminobutyryl-CoA <=> Crotonoyl-CoA + Ammonia (R03030, EC 4.3.1.14). Catalysed by 3-aminobutyryl-CoA ammonia-lyase: JL105_08400.
* D-Lysine <=> (2R,5S)-2,5-Diaminohexanoate (R02852, EC 5.4.3.3). Catalysed by beta-lysine 5,6-aminomutase alpha subunit: JL105_00845; beta-lysine 5,6-aminomutase beta subunit: JL105_00850.
* (2R,5S)-2,5-Diaminohexanoate <=> 2-Amino-5-oxohexanoate. (2R,5S)-2,5-Diaminohexanoate + H2O + NAD+ <=> 2-Amino-5-oxohexanoate + Ammonia + NADH + H+ (R04687, EC 1.4.1.12). Catalysed by 2,4-diaminopentanoate dehydrogenase: JL105_07140.
* (2R,5S)-2,5-Diaminohexanoate <=> 2-Amino-5-oxohexanoate. (2R,5S)-2,5-Diaminohexanoate + H2O + NADP+ <=> 2-Amino-5-oxohexanoate + Ammonia + NADPH + H+ (R04688, EC 1.4.1.12). Catalysed by 2,4-diaminopentanoate dehydrogenase: JL105_07140.
* 4-Trimethylammoniobutanal => 4-Trimethylammoniobutanoate. 4-Trimethylammoniobutanal + NAD+ + H2O <=> 4-Trimethylammoniobutanoate + NADH + H+ (R03283, EC 1.2.1.3). Catalysed by aldehyde dehydrogenase (NAD+): JL105_10425.
